Organism: Panicum virgatum
Source: PlantRegMap (part 8 of 13)

Genes with the motif in their promoter, continued:
Pavir.5NG614400, Pavir.5NG615300, Pavir.5NG615600, Pavir.5NG615700, Pavir.5NG616300, Pavir.5NG617200, Pavir.5NG617400, Pavir.5NG617500, Pavir.5NG618200, Pavir.5NG618400, Pavir.5NG618800, Pavir.5NG619200, Pavir.5NG621100, Pavir.5NG621200, Pavir.5NG621300, Pavir.5NG621800, Pavir.5NG622100, Pavir.5NG622200, Pavir.5NG622300, Pavir.5NG622400, Pavir.5NG622600, Pavir.5NG623100, Pavir.5NG624400, Pavir.5NG625800, Pavir.5NG626400,
Pavir.5NG626900, Pavir.5NG627600, Pavir.5NG627900, Pavir.5NG628000, Pavir.5NG629000, Pavir.5NG629900, Pavir.5NG630400, Pavir.5NG630500, Pavir.5NG630700, Pavir.5NG630800, Pavir.5NG631000, Pavir.5NG631300, Pavir.5NG632600, Pavir.5NG632900, Pavir.5NG633400, Pavir.5NG633500, Pavir.5NG633600, Pavir.5NG633900, Pavir.5NG634400, Pavir.5NG634500, Pavir.5NG634600, Pavir.5NG634700, Pavir.5NG635600, Pavir.5NG635900, Pavir.5NG636900,
Pavir.5NG637300, Pavir.5NG637900, Pavir.5NG638500, Pavir.5NG639200, Pavir.5NG640200, Pavir.5NG641200, Pavir.5NG642600, Pavir.5NG643300, Pavir.5NG644200, Pavir.5NG644300, Pavir.5NG644900, Pavir.5NG645400, Pavir.5NG645800, Pavir.5NG649100, Pavir.6KG001200, Pavir.6KG001300, Pavir.6KG001400, Pavir.6KG001600, Pavir.6KG002500, Pavir.6KG003400, Pavir.6KG004400, Pavir.6KG005900, Pavir.6KG007000, Pavir.6KG007700, Pavir.6KG007800,
Pavir.6KG010000, Pavir.6KG010300, Pavir.6KG010700, Pavir.6KG011500, Pavir.6KG011800, Pavir.6KG012100, Pavir.6KG012400, Pavir.6KG012500, Pavir.6KG012700, Pavir.6KG013100, Pavir.6KG013200, Pavir.6KG013600, Pavir.6KG014600, Pavir.6KG015900, Pavir.6KG016000, Pavir.6KG016900, Pavir.6KG017100, Pavir.6KG017300, Pavir.6KG017400, Pavir.6KG017700, Pavir.6KG017800, Pavir.6KG018000, Pavir.6KG018100, Pavir.6KG018200, Pavir.6KG018800,
Pavir.6KG019000, Pavir.6KG019500, Pavir.6KG020000, Pavir.6KG020100, Pavir.6KG020400, Pavir.6KG020600, Pavir.6KG020800, Pavir.6KG021100, Pavir.6KG022400, Pavir.6KG022700, Pavir.6KG023000, Pavir.6KG023300, Pavir.6KG023400, Pavir.6KG024500, Pavir.6KG024700, Pavir.6KG025400, Pavir.6KG025500, Pavir.6KG027500, Pavir.6KG028000, Pavir.6KG028200, Pavir.6KG028300, Pavir.6KG028400, Pavir.6KG028500, Pavir.6KG030400, Pavir.6KG030500,
Pavir.6KG031700, Pavir.6KG031800, Pavir.6KG032700, Pavir.6KG032800, Pavir.6KG033000, Pavir.6KG033100, Pavir.6KG034300, Pavir.6KG034600, Pavir.6KG034700, Pavir.6KG035100, Pavir.6KG035200, Pavir.6KG035400, Pavir.6KG037300, Pavir.6KG038400, Pavir.6KG038500, Pavir.6KG039400, Pavir.6KG039500, Pavir.6KG039600, Pavir.6KG039900, Pavir.6KG040000, Pavir.6KG040200, Pavir.6KG041000, Pavir.6KG043100, Pavir.6KG043300, Pavir.6KG043400,
Pavir.6KG043700, Pavir.6KG044000, Pavir.6KG045700, Pavir.6KG045900, Pavir.6KG046000, Pavir.6KG046100, Pavir.6KG046700, Pavir.6KG047200, Pavir.6KG047300, Pavir.6KG047400, Pavir.6KG047600, Pavir.6KG047700, Pavir.6KG048000, Pavir.6KG048400, Pavir.6KG048800, Pavir.6KG049200, Pavir.6KG049400, Pavir.6KG049500, Pavir.6KG049700, Pavir.6KG049800, Pavir.6KG050000, Pavir.6KG050300, Pavir.6KG050400, Pavir.6KG050600, Pavir.6KG050700,
Pavir.6KG050800, Pavir.6KG051300, Pavir.6KG052100, Pavir.6KG052900, Pavir.6KG053000, Pavir.6KG054000, Pavir.6KG054500, Pavir.6KG054600, Pavir.6KG054800, Pavir.6KG055800, Pavir.6KG057700, Pavir.6KG058100, Pavir.6KG058200, Pavir.6KG059100, Pavir.6KG059300, Pavir.6KG060700, Pavir.6KG061300, Pavir.6KG063200, Pavir.6KG063900, Pavir.6KG064300, Pavir.6KG064600, Pavir.6KG064800, Pavir.6KG065800, Pavir.6KG066500, Pavir.6KG066900,
Pavir.6KG068000, Pavir.6KG069200, Pavir.6KG070800, Pavir.6KG070900, Pavir.6KG072900, Pavir.6KG074300, Pavir.6KG074500, Pavir.6KG074600, Pavir.6KG075000, Pavir.6KG075300, Pavir.6KG075400, Pavir.6KG075500, Pavir.6KG075900, Pavir.6KG078200, Pavir.6KG078500, Pavir.6KG079200, Pavir.6KG079700, Pavir.6KG080300, Pavir.6KG080900, Pavir.6KG082000, Pavir.6KG082300, Pavir.6KG082800, Pavir.6KG082900, Pavir.6KG083500, Pavir.6KG084000,
Pavir.6KG084500, Pavir.6KG086700, Pavir.6KG087100, Pavir.6KG087400, Pavir.6KG087500, Pavir.6KG088000, Pavir.6KG088500, Pavir.6KG089100, Pavir.6KG090000, Pavir.6KG090400, Pavir.6KG090600, Pavir.6KG090800, Pavir.6KG091100, Pavir.6KG092000, Pavir.6KG092300, Pavir.6KG092800, Pavir.6KG092900, Pavir.6KG093600, Pavir.6KG093900, Pavir.6KG094000, Pavir.6KG095400, Pavir.6KG095700, Pavir.6KG095800, Pavir.6KG095900, Pavir.6KG096200,
Pavir.6KG096900, Pavir.6KG097000, Pavir.6KG097700, Pavir.6KG098200, Pavir.6KG099300, Pavir.6KG099700, Pavir.6KG099900, Pavir.6KG100900, Pavir.6KG101000, Pavir.6KG101300, Pavir.6KG101400, Pavir.6KG101900, Pavir.6KG102000, Pavir.6KG102100, Pavir.6KG102500, Pavir.6KG102600, Pavir.6KG102800, Pavir.6KG103000, Pavir.6KG103400, Pavir.6KG103800, Pavir.6KG104000, Pavir.6KG104100, Pavir.6KG105200, Pavir.6KG106100, Pavir.6KG106400,
Pavir.6KG107200, Pavir.6KG107700, Pavir.6KG108400, Pavir.6KG109100, Pavir.6KG109400, Pavir.6KG109800, Pavir.6KG109900, Pavir.6KG110000, Pavir.6KG110100, Pavir.6KG111400, Pavir.6KG112000, Pavir.6KG113400, Pavir.6KG113500, Pavir.6KG115900, Pavir.6KG116300, Pavir.6KG117600, Pavir.6KG118000, Pavir.6KG118100, Pavir.6KG118400, Pavir.6KG118700, Pavir.6KG118900, Pavir.6KG119000, Pavir.6KG119300, Pavir.6KG119600, Pavir.6KG121000,
Pavir.6KG121300, Pavir.6KG121400, Pavir.6KG121500, Pavir.6KG122000, Pavir.6KG122600, Pavir.6KG123500, Pavir.6KG124900, Pavir.6KG125000, Pavir.6KG125400, Pavir.6KG125800, Pavir.6KG126100, Pavir.6KG126500, Pavir.6KG127400, Pavir.6KG127500, Pavir.6KG127600, Pavir.6KG128800, Pavir.6KG129600, Pavir.6KG131400, Pavir.6KG131900, Pavir.6KG132200, Pavir.6KG132400, Pavir.6KG132500, Pavir.6KG132600, Pavir.6KG133100, Pavir.6KG133900,
Pavir.6KG134300, Pavir.6KG134600, Pavir.6KG136000, Pavir.6KG136200, Pavir.6KG136500, Pavir.6KG136800, Pavir.6KG137000, Pavir.6KG137400, Pavir.6KG138000, Pavir.6KG138100, Pavir.6KG138500, Pavir.6KG138600, Pavir.6KG139000, Pavir.6KG140000, Pavir.6KG140100, Pavir.6KG140300, Pavir.6KG140400, Pavir.6KG141800, Pavir.6KG142200, Pavir.6KG142700, Pavir.6KG142800, Pavir.6KG142900, Pavir.6KG143100, Pavir.6KG143200, Pavir.6KG143300,
Pavir.6KG143600, Pavir.6KG144100, Pavir.6KG145500, Pavir.6KG146400, Pavir.6KG146600, Pavir.6KG147400, Pavir.6KG147900, Pavir.6KG148200, Pavir.6KG148500, Pavir.6KG148600, Pavir.6KG148900, Pavir.6KG149000, Pavir.6KG149100, Pavir.6KG149700, Pavir.6KG149800, Pavir.6KG150500, Pavir.6KG150800, Pavir.6KG151300, Pavir.6KG151400, Pavir.6KG153800, Pavir.6KG154000, Pavir.6KG154300, Pavir.6KG154500, Pavir.6KG156000, Pavir.6KG156200,
Pavir.6KG157100, Pavir.6KG157400, Pavir.6KG157700, Pavir.6KG158700, Pavir.6KG159200, Pavir.6KG159300, Pavir.6KG160300, Pavir.6KG160600, Pavir.6KG160700, Pavir.6KG162100, Pavir.6KG162900, Pavir.6KG163000, Pavir.6KG163100, Pavir.6KG163400, Pavir.6KG164000, Pavir.6KG164100, Pavir.6KG164200, Pavir.6KG164900, Pavir.6KG165000, Pavir.6KG165300, Pavir.6KG166300, Pavir.6KG166500, Pavir.6KG166900, Pavir.6KG167200, Pavir.6KG168400,
Pavir.6KG168900, Pavir.6KG169000, Pavir.6KG169100, Pavir.6KG169900, Pavir.6KG173200, Pavir.6KG173400, Pavir.6KG173500, Pavir.6KG173700, Pavir.6KG173800, Pavir.6KG174400, Pavir.6KG175200, Pavir.6KG175500, Pavir.6KG175800, Pavir.6KG175900, Pavir.6KG176000, Pavir.6KG176300, Pavir.6KG179400, Pavir.6KG179600, Pavir.6KG181000, Pavir.6KG181100, Pavir.6KG182500, Pavir.6KG182700, Pavir.6KG183000, Pavir.6KG183800, Pavir.6KG183900,
Pavir.6KG184200, Pavir.6KG184300, Pavir.6KG185700, Pavir.6KG185900, Pavir.6KG186600, Pavir.6KG186800, Pavir.6KG186900, Pavir.6KG187000, Pavir.6KG187100, Pavir.6KG187300, Pavir.6KG187400, Pavir.6KG188300, Pavir.6KG189400, Pavir.6KG190200, Pavir.6KG190300, Pavir.6KG191700, Pavir.6KG191800, Pavir.6KG192200, Pavir.6KG193100, Pavir.6KG193200, Pavir.6KG193400, Pavir.6KG193800, Pavir.6KG194300, Pavir.6KG196000, Pavir.6KG196100,
Pavir.6KG196400, Pavir.6KG197000, Pavir.6KG197300, Pavir.6KG197400, Pavir.6KG197700, Pavir.6KG197800, Pavir.6KG198800, Pavir.6KG198900, Pavir.6KG199100, Pavir.6KG201400, Pavir.6KG201600, Pavir.6KG202200, Pavir.6KG202300, Pavir.6KG202400, Pavir.6KG203400, Pavir.6KG203800, Pavir.6KG204200, Pavir.6KG204300, Pavir.6KG204400, Pavir.6KG204500, Pavir.6KG205300, Pavir.6KG205800, Pavir.6KG206000, Pavir.6KG206200, Pavir.6KG207000,
Pavir.6KG207800, Pavir.6KG207900, Pavir.6KG208000, Pavir.6KG208700, Pavir.6KG208800, Pavir.6KG209100, Pavir.6KG210500, Pavir.6KG211200, Pavir.6KG211500, Pavir.6KG212100, Pavir.6KG212700, Pavir.6KG213600, Pavir.6KG213700, Pavir.6KG215000, Pavir.6KG215400, Pavir.6KG215700, Pavir.6KG217400, Pavir.6KG217500, Pavir.6KG217700, Pavir.6KG218900, Pavir.6KG219600, Pavir.6KG219800, Pavir.6KG220000, Pavir.6KG220400, Pavir.6KG220600,
Pavir.6KG220700, Pavir.6KG223900, Pavir.6KG224700, Pavir.6KG225600, Pavir.6KG226700, Pavir.6KG227000, Pavir.6KG228100, Pavir.6KG228800, Pavir.6KG229300, Pavir.6KG229600, Pavir.6KG230400, Pavir.6KG230900, Pavir.6KG231300, Pavir.6KG231700, Pavir.6KG231900, Pavir.6KG232000, Pavir.6KG232300, Pavir.6KG233600, Pavir.6KG233700, Pavir.6KG233800, Pavir.6KG234000, Pavir.6KG234400, Pavir.6KG234500, Pavir.6KG235600, Pavir.6KG238100,
Pavir.6KG238400, Pavir.6KG238600, Pavir.6KG240500, Pavir.6KG240700, Pavir.6KG241000, Pavir.6KG241300, Pavir.6KG242200, Pavir.6KG243700, Pavir.6KG244000, Pavir.6KG244100, Pavir.6KG245800, Pavir.6KG246000, Pavir.6KG246200, Pavir.6KG246600, Pavir.6KG246700, Pavir.6KG246800, Pavir.6KG247100, Pavir.6KG247600, Pavir.6KG248000, Pavir.6KG248300, Pavir.6KG248700, Pavir.6KG248900, Pavir.6KG249300, Pavir.6KG249400, Pavir.6KG249600,
Pavir.6KG249700, Pavir.6KG249800, Pavir.6KG249900, Pavir.6KG250500, Pavir.6KG250600, Pavir.6KG250700, Pavir.6KG250900, Pavir.6KG251400, Pavir.6KG251500, Pavir.6KG252200, Pavir.6KG252300, Pavir.6KG252600, Pavir.6KG252700, Pavir.6KG252800, Pavir.6KG253300, Pavir.6KG253400, Pavir.6KG253700, Pavir.6KG253800, Pavir.6KG254000, Pavir.6KG254200, Pavir.6KG254400, Pavir.6KG254700, Pavir.6KG254900, Pavir.6KG255800, Pavir.6KG256900,
Pavir.6KG257000, Pavir.6KG257100, Pavir.6KG257400, Pavir.6KG257500, Pavir.6KG258200, Pavir.6KG258700, Pavir.6KG260000, Pavir.6KG260500, Pavir.6KG260700, Pavir.6KG261000, Pavir.6KG261500, Pavir.6KG262200, Pavir.6KG262300, Pavir.6KG262900, Pavir.6KG263400, Pavir.6KG265100, Pavir.6KG265200, Pavir.6KG265700, Pavir.6KG265800, Pavir.6KG266100, Pavir.6KG266200, Pavir.6KG266500, Pavir.6KG266700, Pavir.6KG267300, Pavir.6KG268600,
Pavir.6KG269000, Pavir.6KG269100, Pavir.6KG269200, Pavir.6KG270400, Pavir.6KG270700, Pavir.6KG270800, Pavir.6KG271600, Pavir.6KG272000, Pavir.6KG272200, Pavir.6KG272800, Pavir.6KG272900, Pavir.6KG273100, Pavir.6KG273300, Pavir.6KG274300, Pavir.6KG274400, Pavir.6KG274800, Pavir.6KG275400, Pavir.6KG275600, Pavir.6KG275700, Pavir.6KG276800, Pavir.6KG276900, Pavir.6KG277400, Pavir.6KG277700, Pavir.6KG278000, Pavir.6KG278200,
Pavir.6KG279700, Pavir.6KG280000, Pavir.6KG280400, Pavir.6KG281000, Pavir.6KG281600, Pavir.6KG281800, Pavir.6KG281900, Pavir.6KG282300, Pavir.6KG282700, Pavir.6KG284000, Pavir.6KG284200, Pavir.6KG285400, Pavir.6KG286000, Pavir.6KG286500, Pavir.6KG287100, Pavir.6KG287400, Pavir.6KG287500, Pavir.6KG288700, Pavir.6KG288900, Pavir.6KG289100, Pavir.6KG289200, Pavir.6KG290400, Pavir.6KG290700, Pavir.6KG291700, Pavir.6KG292300,
Pavir.6KG292600, Pavir.6KG293200, Pavir.6KG293300, Pavir.6KG293800, Pavir.6KG294000, Pavir.6KG294100, Pavir.6KG294600, Pavir.6KG294800, Pavir.6KG295400, Pavir.6KG296000, Pavir.6KG296100, Pavir.6KG296200, Pavir.6KG296400, Pavir.6KG296600, Pavir.6KG296900, Pavir.6KG297000, Pavir.6KG297900, Pavir.6KG298000, Pavir.6KG299600, Pavir.6KG300000, Pavir.6KG300300, Pavir.6KG300500, Pavir.6KG300700, Pavir.6KG301500, Pavir.6KG301800,
Pavir.6KG303000, Pavir.6KG303400, Pavir.6KG304800, Pavir.6KG305200, Pavir.6KG306000, Pavir.6KG306100, Pavir.6KG306300, Pavir.6KG306600, Pavir.6KG307400, Pavir.6KG307500, Pavir.6KG307700, Pavir.6KG308400, Pavir.6KG308900, Pavir.6KG309300, Pavir.6KG309500, Pavir.6KG309600, Pavir.6KG309700, Pavir.6KG310000, Pavir.6KG310200, Pavir.6KG311100, Pavir.6KG311200, Pavir.6KG311300, Pavir.6KG311600, Pavir.6KG311800, Pavir.6KG312000,
Pavir.6KG312400, Pavir.6KG313100, Pavir.6KG313700, Pavir.6KG313900, Pavir.6KG314100, Pavir.6KG314500, Pavir.6KG314800, Pavir.6KG315900, Pavir.6KG316200, Pavir.6KG316700, Pavir.6KG316800, Pavir.6KG317300, Pavir.6KG318200, Pavir.6KG318300, Pavir.6KG319000, Pavir.6KG319600, Pavir.6KG319900, Pavir.6KG320000, Pavir.6KG320400, Pavir.6KG320700, Pavir.6KG321000, Pavir.6KG321200, Pavir.6KG321600, Pavir.6KG322100, Pavir.6KG322200,
Pavir.6KG322400, Pavir.6KG322500, Pavir.6KG323300, Pavir.6KG323500, Pavir.6KG323600, Pavir.6KG324300, Pavir.6KG324400, Pavir.6KG324700, Pavir.6KG325200, Pavir.6KG325400, Pavir.6KG325800, Pavir.6KG326500, Pavir.6KG326700, Pavir.6KG326800, Pavir.6KG326900, Pavir.6KG327000, Pavir.6KG329000, Pavir.6KG329200, Pavir.6KG329900, Pavir.6KG330000, Pavir.6KG331500, Pavir.6KG331700, Pavir.6KG332100, Pavir.6KG332200, Pavir.6KG333000,
Pavir.6KG333300, Pavir.6KG333700, Pavir.6KG334600, Pavir.6KG335100, Pavir.6KG335600, Pavir.6KG335800, Pavir.6KG336300, Pavir.6KG336400, Pavir.6KG336800, Pavir.6KG337000, Pavir.6KG337300, Pavir.6KG337400, Pavir.6KG337500, Pavir.6KG337600, Pavir.6KG337800, Pavir.6KG338300, Pavir.6KG338700, Pavir.6KG338900, Pavir.6KG339100, Pavir.6KG341100, Pavir.6KG341200, Pavir.6KG341400, Pavir.6KG341500, Pavir.6KG341800, Pavir.6KG342400,
Pavir.6KG342500, Pavir.6KG342600, Pavir.6KG342700, Pavir.6KG342800, Pavir.6KG342900, Pavir.6KG343200, Pavir.6KG343300, Pavir.6KG343500, Pavir.6KG343700, Pavir.6KG344100, Pavir.6KG344800, Pavir.6KG345000, Pavir.6KG345200, Pavir.6KG346200, Pavir.6KG346600, Pavir.6KG350100, Pavir.6KG350300, Pavir.6KG351200, Pavir.6KG352300, Pavir.6KG352600, Pavir.6KG352700, Pavir.6KG352800, Pavir.6KG353100, Pavir.6KG353200, Pavir.6KG353500,
Pavir.6KG354200, Pavir.6KG355000, Pavir.6KG355100, Pavir.6KG355300, Pavir.6KG356100, Pavir.6KG356400, Pavir.6KG356600, Pavir.6KG357400, Pavir.6KG358200, Pavir.6KG358500, Pavir.6KG358700, Pavir.6KG359100, Pavir.6KG359500, Pavir.6KG360000, Pavir.6KG360400, Pavir.6KG360500, Pavir.6KG360800, Pavir.6KG360900, Pavir.6KG361000, Pavir.6KG361100, Pavir.6KG361400, Pavir.6KG361900, Pavir.6KG362000, Pavir.6KG362900, Pavir.6KG363000,
Pavir.6KG363100, Pavir.6KG363900, Pavir.6KG365300, Pavir.6KG365400, Pavir.6KG365500, Pavir.6KG365900, Pavir.6KG366600, Pavir.6KG367100, Pavir.6KG368100, Pavir.6KG368400, Pavir.6KG368600, Pavir.6KG368900, Pavir.6KG369100, Pavir.6KG370000, Pavir.6KG370100, Pavir.6KG370400, Pavir.6KG370500, Pavir.6KG370600, Pavir.6KG370700, Pavir.6KG371000, Pavir.6KG371100, Pavir.6KG371200, Pavir.6KG371400, Pavir.6KG371700, Pavir.6KG371800,
Pavir.6KG372300, Pavir.6KG372900, Pavir.6KG373200, Pavir.6KG373700, Pavir.6KG374100, Pavir.6KG374400, Pavir.6KG374500, Pavir.6KG374700, Pavir.6KG374800, Pavir.6KG375200, Pavir.6KG376100, Pavir.6KG376200, Pavir.6KG376500, Pavir.6KG376700, Pavir.6KG376900, Pavir.6KG377400, Pavir.6KG377500, Pavir.6KG377700, Pavir.6KG378400, Pavir.6KG378500, Pavir.6KG378800, Pavir.6KG379200, Pavir.6KG379400, Pavir.6KG379500, Pavir.6KG379700,
Pavir.6KG379800, Pavir.6KG380300, Pavir.6KG380400, Pavir.6KG380500, Pavir.6KG381500, Pavir.6KG381700, Pavir.6KG382300, Pavir.6KG383000, Pavir.6KG383100, Pavir.6KG384000, Pavir.6KG384100, Pavir.6KG384200, Pavir.6KG384300, Pavir.6KG384500, Pavir.6KG384700, Pavir.6KG385000, Pavir.6KG385400, Pavir.6KG385500, Pavir.6KG386500, Pavir.6KG386900, Pavir.6KG387200, Pavir.6KG387300, Pavir.6KG388000, Pavir.6KG388100, Pavir.6KG388500,
Pavir.6KG389100, Pavir.6KG389400, Pavir.6KG389500, Pavir.6KG389600, Pavir.6KG389900, Pavir.6KG390400, Pavir.6KG390600, Pavir.6KG390900, Pavir.6KG391600, Pavir.6KG392000, Pavir.6KG392100, Pavir.6KG392200, Pavir.6KG392300, Pavir.6KG392400, Pavir.6KG392800, Pavir.6KG393500, Pavir.6KG394000, Pavir.6KG394100, Pavir.6KG394200, Pavir.6KG394300, Pavir.6KG394400, Pavir.6KG394800, Pavir.6KG396400, Pavir.6KG396700, Pavir.6KG397900,
Pavir.6KG398300, Pavir.6KG398400, Pavir.6KG399300, Pavir.6KG399500, Pavir.6KG399600, Pavir.6KG399700, Pavir.6KG399800, Pavir.6KG400100, Pavir.6KG400500, Pavir.6KG401100, Pavir.6KG401200, Pavir.6KG401300, Pavir.6KG401900, Pavir.6KG402100, Pavir.6KG402300, Pavir.6KG402400, Pavir.6KG402800, Pavir.6KG402900, Pavir.6KG403000, Pavir.6KG403400, Pavir.6KG404000, Pavir.6KG404100, Pavir.6KG404300, Pavir.6KG404800, Pavir.6KG405400,
Pavir.6KG405800, Pavir.6KG406000, Pavir.6KG406400, Pavir.6KG406500, Pavir.6KG406800, Pavir.6KG406900, Pavir.6KG407100, Pavir.6KG407200, Pavir.6KG407300, Pavir.6KG407900, Pavir.6KG408500, Pavir.6KG408700, Pavir.6KG408800, Pavir.6KG408900, Pavir.6KG409500, Pavir.6KG409800, Pavir.6KG409900, Pavir.6KG410400, Pavir.6KG411700, Pavir.6KG411800, Pavir.6KG411900, Pavir.6KG413000, Pavir.6KG413100, Pavir.6KG414100, Pavir.6KG415000,
Pavir.6KG415100, Pavir.6KG415200, Pavir.6KG415800, Pavir.6KG415900, Pavir.6KG416000, Pavir.6KG416600, Pavir.6KG416800, Pavir.6KG416900, Pavir.6KG417100, Pavir.6KG417500, Pavir.6KG417800, Pavir.6NG000500, Pavir.6NG000800, Pavir.6NG001500, Pavir.6NG001600, Pavir.6NG001700, Pavir.6NG002800, Pavir.6NG003400, Pavir.6NG003600, Pavir.6NG004200, Pavir.6NG004300, Pavir.6NG004500, Pavir.6NG004900, Pavir.6NG008400, Pavir.6NG008800,
Pavir.6NG009100, Pavir.6NG009200, Pavir.6NG009400, Pavir.6NG009500, Pavir.6NG010600, Pavir.6NG011200, Pavir.6NG011300, Pavir.6NG011600, Pavir.6NG012000, Pavir.6NG013200, Pavir.6NG013300, Pavir.6NG013600, Pavir.6NG013700, Pavir.6NG014000, Pavir.6NG015300, Pavir.6NG015500, Pavir.6NG015600, Pavir.6NG015800, Pavir.6NG016100, Pavir.6NG016600, Pavir.6NG017100, Pavir.6NG017800, Pavir.6NG018500, Pavir.6NG019200, Pavir.6NG019800,
Pavir.6NG021000, Pavir.6NG021200, Pavir.6NG021300, Pavir.6NG021600, Pavir.6NG023000, Pavir.6NG023300, Pavir.6NG023900, Pavir.6NG024000, Pavir.6NG024100, Pavir.6NG024600, Pavir.6NG025400, Pavir.6NG025600, Pavir.6NG025700, Pavir.6NG025800, Pavir.6NG026000, Pavir.6NG027000, Pavir.6NG027100, Pavir.6NG028500, Pavir.6NG028600, Pavir.6NG028700, Pavir.6NG029500, Pavir.6NG030700, Pavir.6NG030800, Pavir.6NG030900, Pavir.6NG031200,
Pavir.6NG031500, Pavir.6NG032800, Pavir.6NG033500, Pavir.6NG033900, Pavir.6NG034300, Pavir.6NG034400, Pavir.6NG034800, Pavir.6NG034900, Pavir.6NG035100, Pavir.6NG036100, Pavir.6NG036800, Pavir.6NG037200, Pavir.6NG038400, Pavir.6NG038500, Pavir.6NG038600, Pavir.6NG038700, Pavir.6NG040100, Pavir.6NG040300, Pavir.6NG040600, Pavir.6NG041000, Pavir.6NG041400, Pavir.6NG041700, Pavir.6NG042600, Pavir.6NG042900, Pavir.6NG044400,
Pavir.6NG044500, Pavir.6NG046400, Pavir.6NG046500, Pavir.6NG046700, Pavir.6NG046800, Pavir.6NG047500, Pavir.6NG048600, Pavir.6NG048900, Pavir.6NG050200, Pavir.6NG050500, Pavir.6NG050600, Pavir.6NG050700, Pavir.6NG050900, Pavir.6NG051800, Pavir.6NG052000, Pavir.6NG052200, Pavir.6NG052300, Pavir.6NG052600, Pavir.6NG053000, Pavir.6NG053500, Pavir.6NG053800, Pavir.6NG054800, Pavir.6NG055300, Pavir.6NG055900, Pavir.6NG056000,
Pavir.6NG056200, Pavir.6NG056400, Pavir.6NG056600, Pavir.6NG057600, Pavir.6NG057900, Pavir.6NG058100, Pavir.6NG058700, Pavir.6NG058800, Pavir.6NG059400, Pavir.6NG059500, Pavir.6NG061500, Pavir.6NG061600, Pavir.6NG061800, Pavir.6NG062200, Pavir.6NG064300, Pavir.6NG064400, Pavir.6NG064600, Pavir.6NG065000, Pavir.6NG065300, Pavir.6NG065500, Pavir.6NG066400, Pavir.6NG066600, Pavir.6NG068800, Pavir.6NG069300, Pavir.6NG069700,
Pavir.6NG069800, Pavir.6NG069900, Pavir.6NG070000, Pavir.6NG070500, Pavir.6NG070600, Pavir.6NG071700, Pavir.6NG071900, Pavir.6NG072600, Pavir.6NG072700, Pavir.6NG072900, Pavir.6NG073600, Pavir.6NG073900, Pavir.6NG074300, Pavir.6NG075500, Pavir.6NG078400, Pavir.6NG078900, Pavir.6NG080500, Pavir.6NG082300, Pavir.6NG082800, Pavir.6NG084100, Pavir.6NG084600, Pavir.6NG084800, Pavir.6NG085300, Pavir.6NG085500, Pavir.6NG086400,
Pavir.6NG086500, Pavir.6NG087700, Pavir.6NG087900, Pavir.6NG088000, Pavir.6NG088600, Pavir.6NG090000, Pavir.6NG092100, Pavir.6NG092600, Pavir.6NG093400, Pavir.6NG094000, Pavir.6NG094900, Pavir.6NG096200, Pavir.6NG096600, Pavir.6NG096900, Pavir.6NG097100, Pavir.6NG097200, Pavir.6NG098300, Pavir.6NG098400, Pavir.6NG098600, Pavir.6NG099100, Pavir.6NG099800, Pavir.6NG099900, Pavir.6NG100000, Pavir.6NG100200, Pavir.6NG100600,
Pavir.6NG100900, Pavir.6NG102300, Pavir.6NG102600, Pavir.6NG103300, Pavir.6NG103600, Pavir.6NG104000, Pavir.6NG104500, Pavir.6NG104700, Pavir.6NG104800, Pavir.6NG104900, Pavir.6NG105500, Pavir.6NG105700, Pavir.6NG105900, Pavir.6NG106000, Pavir.6NG106400, Pavir.6NG106900, Pavir.6NG107000, Pavir.6NG107100, Pavir.6NG107600, Pavir.6NG107900, Pavir.6NG108000, Pavir.6NG108800, Pavir.6NG109400, Pavir.6NG110500, Pavir.6NG111200,
Pavir.6NG111300, Pavir.6NG111700, Pavir.6NG112000, Pavir.6NG112800, Pavir.6NG113200, Pavir.6NG114300, Pavir.6NG114500, Pavir.6NG114600, Pavir.6NG114700, Pavir.6NG115000, Pavir.6NG115900, Pavir.6NG116000, Pavir.6NG116900, Pavir.6NG117000, Pavir.6NG117200, Pavir.6NG117400, Pavir.6NG117600, Pavir.6NG117800, Pavir.6NG118500, Pavir.6NG118900, Pavir.6NG119500, Pavir.6NG119700, Pavir.6NG120400, Pavir.6NG120600, Pavir.6NG120800,
Pavir.6NG121100, Pavir.6NG121400, Pavir.6NG121500, Pavir.6NG121700, Pavir.6NG122000, Pavir.6NG122100, Pavir.6NG122700, Pavir.6NG123400, Pavir.6NG124200, Pavir.6NG124600, Pavir.6NG125000, Pavir.6NG125300, Pavir.6NG126000, Pavir.6NG126700, Pavir.6NG126800, Pavir.6NG126900, Pavir.6NG127600, Pavir.6NG128000, Pavir.6NG128600, Pavir.6NG129800, Pavir.6NG130000, Pavir.6NG130200, Pavir.6NG130300, Pavir.6NG130800, Pavir.6NG131000,
Pavir.6NG131100, Pavir.6NG131800, Pavir.6NG132400, Pavir.6NG134100, Pavir.6NG134400, Pavir.6NG135300, Pavir.6NG135400, Pavir.6NG135700, Pavir.6NG137200, Pavir.6NG137300, Pavir.6NG137600, Pavir.6NG137800, Pavir.6NG138200, Pavir.6NG138400, Pavir.6NG139000, Pavir.6NG139200, Pavir.6NG139300, Pavir.6NG140500, Pavir.6NG140700, Pavir.6NG141000, Pavir.6NG142600, Pavir.6NG143600, Pavir.6NG144400, Pavir.6NG145500, Pavir.6NG147200,
Pavir.6NG147700, Pavir.6NG148200, Pavir.6NG148400, Pavir.6NG150100, Pavir.6NG151000, Pavir.6NG151200, Pavir.6NG151300, Pavir.6NG152100, Pavir.6NG152200, Pavir.6NG153700, Pavir.6NG154800, Pavir.6NG155100, Pavir.6NG155200, Pavir.6NG155800, Pavir.6NG158500, Pavir.6NG158700, Pavir.6NG159400, Pavir.6NG160400, Pavir.6NG161200, Pavir.6NG161600, Pavir.6NG161700, Pavir.6NG162200, Pavir.6NG163200, Pavir.6NG163900, Pavir.6NG164100,
Pavir.6NG164200, Pavir.6NG164300, Pavir.6NG164500, Pavir.6NG164600, Pavir.6NG165000, Pavir.6NG165400, Pavir.6NG166900, Pavir.6NG167500, Pavir.6NG167900, Pavir.6NG169900, Pavir.6NG170600, Pavir.6NG171000, Pavir.6NG171700, Pavir.6NG172100, Pavir.6NG172200, Pavir.6NG172700, Pavir.6NG172900, Pavir.6NG173300, Pavir.6NG174800, Pavir.6NG175100, Pavir.6NG175200, Pavir.6NG175300, Pavir.6NG175500, Pavir.6NG176300, Pavir.6NG176600,
Pavir.6NG177000, Pavir.6NG177100, Pavir.6NG177800, Pavir.6NG178300, Pavir.6NG179700, Pavir.6NG179900, Pavir.6NG180100, Pavir.6NG180600, Pavir.6NG180700, Pavir.6NG181200, Pavir.6NG181500, Pavir.6NG181600, Pavir.6NG181900, Pavir.6NG182100, Pavir.6NG182900, Pavir.6NG183100, Pavir.6NG183800, Pavir.6NG184900, Pavir.6NG185600, Pavir.6NG186000, Pavir.6NG188000, Pavir.6NG189000, Pavir.6NG190800, Pavir.6NG191200, Pavir.6NG191500,
Pavir.6NG192000, Pavir.6NG193100, Pavir.6NG193700, Pavir.6NG196400, Pavir.6NG197100, Pavir.6NG198200, Pavir.6NG198800, Pavir.6NG198900, Pavir.6NG199100, Pavir.6NG199500, Pavir.6NG200400, Pavir.6NG200700, Pavir.6NG201100, Pavir.6NG202300, Pavir.6NG202500, Pavir.6NG202600, Pavir.6NG203200, Pavir.6NG203300, Pavir.6NG204900, Pavir.6NG205000, Pavir.6NG205100, Pavir.6NG205600, Pavir.6NG205700, Pavir.6NG206100, Pavir.6NG206700,
Pavir.6NG206900, Pavir.6NG207700, Pavir.6NG209900, Pavir.6NG211100, Pavir.6NG211300, Pavir.6NG211400, Pavir.6NG213100, Pavir.6NG213200, Pavir.6NG213300, Pavir.6NG214200, Pavir.6NG214500, Pavir.6NG215100, Pavir.6NG215700, Pavir.6NG217900, Pavir.6NG218300, Pavir.6NG218400, Pavir.6NG218900, Pavir.6NG219100, Pavir.6NG219600, Pavir.6NG219800, Pavir.6NG220700, Pavir.6NG220900, Pavir.6NG221500, Pavir.6NG221600, Pavir.6NG222000,
Pavir.6NG223200, Pavir.6NG223300, Pavir.6NG223600, Pavir.6NG226100, Pavir.6NG226900, Pavir.6NG227300, Pavir.6NG228500, Pavir.6NG231200, Pavir.6NG231300, Pavir.6NG231400, Pavir.6NG231900, Pavir.6NG232100, Pavir.6NG233200, Pavir.6NG233700, Pavir.6NG233800, Pavir.6NG235000, Pavir.6NG236000, Pavir.6NG236200, Pavir.6NG236300, Pavir.6NG236400, Pavir.6NG236700, Pavir.6NG238200, Pavir.6NG238300, Pavir.6NG239300, Pavir.6NG239400,
Pavir.6NG240000, Pavir.6NG240600, Pavir.6NG241100, Pavir.6NG241300, Pavir.6NG241400, Pavir.6NG242000, Pavir.6NG242100, Pavir.6NG243900, Pavir.6NG244000, Pavir.6NG244600, Pavir.6NG245900, Pavir.6NG246500, Pavir.6NG247500, Pavir.6NG247600, Pavir.6NG247800, Pavir.6NG248200, Pavir.6NG250700, Pavir.6NG250900, Pavir.6NG251200, Pavir.6NG251500, Pavir.6NG251600, Pavir.6NG251800, Pavir.6NG251900, Pavir.6NG252500, Pavir.6NG252600,
Pavir.6NG254800, Pavir.6NG255300, Pavir.6NG256500, Pavir.6NG256700, Pavir.6NG257700, Pavir.6NG257800, Pavir.6NG258700, Pavir.6NG258900, Pavir.6NG259400, Pavir.6NG259900, Pavir.6NG262100, Pavir.6NG262400, Pavir.6NG263200, Pavir.6NG263300, Pavir.6NG263600, Pavir.6NG264800, Pavir.6NG265300, Pavir.6NG265400, Pavir.6NG265500, Pavir.6NG265700, Pavir.6NG266400, Pavir.6NG267100, Pavir.6NG267200, Pavir.6NG267300, Pavir.6NG267900,
Pavir.6NG268100, Pavir.6NG268600, Pavir.6NG269000, Pavir.6NG269100, Pavir.6NG269500, Pavir.6NG269700, Pavir.6NG269800, Pavir.6NG270900, Pavir.6NG273000, Pavir.6NG273100, Pavir.6NG273600, Pavir.6NG273800, Pavir.6NG274200, Pavir.6NG274400, Pavir.6NG274600, Pavir.6NG274700, Pavir.6NG275400, Pavir.6NG276600, Pavir.6NG277200, Pavir.6NG277300, Pavir.6NG277600, Pavir.6NG277700, Pavir.6NG277900, Pavir.6NG278300, Pavir.6NG278600,
Pavir.6NG278700, Pavir.6NG278800, Pavir.6NG279400, Pavir.6NG279600, Pavir.6NG279700, Pavir.6NG280100, Pavir.6NG280700, Pavir.6NG280800, Pavir.6NG281000, Pavir.6NG281500, Pavir.6NG281900, Pavir.6NG282100, Pavir.6NG283000, Pavir.6NG283600, Pavir.6NG283700, Pavir.6NG284300, Pavir.6NG285300, Pavir.6NG285400, Pavir.6NG286200, Pavir.6NG286400, Pavir.6NG286600, Pavir.6NG286900, Pavir.6NG287100, Pavir.6NG288100, Pavir.6NG288600,
Pavir.6NG289200, Pavir.6NG289400, Pavir.6NG289800, Pavir.6NG290400, Pavir.6NG291200, Pavir.6NG291900, Pavir.6NG292100, Pavir.6NG292200, Pavir.6NG293000, Pavir.6NG295000, Pavir.6NG295400, Pavir.6NG295700, Pavir.6NG295800, Pavir.6NG296500, Pavir.6NG296600, Pavir.6NG296900, Pavir.6NG297100, Pavir.6NG297300, Pavir.6NG297500, Pavir.6NG297600, Pavir.6NG299000, Pavir.6NG299800, Pavir.6NG300800, Pavir.6NG300900, Pavir.6NG301400

Regulon: Pavir.2NG085000 targets
